Organism: Halalkalicoccus jeotgali B3, genome GCF_000196895.1 (Euryarchaeota); 8 of 14 orthologous groups of one pathway present.

- ArlA, Archaellin (archaeal flagellin) ArlA/FlaB (COG1681): HACJB3_RS07890 (WP_008417580.1, 284 aa)
- ArlJ, Archaellum membrane component ArlJ/FlaJ (COG1955): HACJB3_RS10575 (WP_008416894.1, 669 aa)
- ArlF, Archaellum component ArlF, ArlF/FlaF/FlaG flagellin family (COG3353): HACJB3_RS07885 (WP_008417581.1, 148 aa)
- ArlG, Archaellum component ArlG, ArlG/FlaF/FlaG flagellin family (COG3354): HACJB3_RS07880 (WP_008417582.1, 151 aa)
- AbfR1, Transcriptional regulator of archaellar biosynthesis/biofilm formation AfbR (COG3355): HACJB3_RS02850 (WP_008418141.1, 134 aa), HACJB3_RS05570 (WP_008414723.1, 125 aa), HACJB3_RS07515 (WP_008417712.1, 179 aa), HACJB3_RS16440 (WP_008413613.1, 116 aa), HACJB3_RS17125 (WP_013199643.1, 547 aa), HACJB3_RS19370 (WP_008413705.1, 124 aa)
- ArnR, Transcriptional regulator of archaellar expression ArnR (COG4742): HACJB3_RS00255 (WP_008419146.1, 262 aa), HACJB3_RS01895 (WP_008418510.1, 262 aa), HACJB3_RS03855 (WP_238532824.1, 262 aa), HACJB3_RS05905 (WP_008414812.1, 282 aa), HACJB3_RS08975 (WP_008417297.1, 91 aa), HACJB3_RS17115 (WP_008415473.1, 88 aa), HACJB3_RS20915 (WP_238532933.1, 368 aa)
- ArlK, Pre-archaellin peptidase ArlK/FlaK/PibD, includes N-terminal A24 peptidase domain (COG6082): HACJB3_RS00250 (WP_202946616.1, 336 aa)
- TbsP, Regulator of haloarchaeal motility, adhesion and cell morphology (COG6084): HACJB3_RS08680 (WP_008417359.1, 271 aa)
Not found in this genome: ArlH (COG2874), ArlD (COG3351), ArlC (COG3352), ArlX (COG6090), CheF (COG2469), EarA (COG3373)

Pathway or system: Archaella.
